Pentose phosphate pathway in Nocardia bhagyanarayanae

Class: Carbohydrate degradation. Proteins placed by automatic annotation (unreviewed entries).

Sub-pathway: D-glyceraldehyde 3-phosphate and beta-D-fructose 6-phosphate from D-ribose 5-phosphate and D-xylulose 5-phosphate (non-oxidative stage)
Step 2 of 3: transaldolase (EC 2.2.1.2). Genes: tal (FB390_3651, A0A543FDZ9)
  D-sedoheptulose 7-phosphate + D-glyceraldehyde 3-phosphate = D-erythrose 4-phosphate + beta-D-fructose 6-phosphate [RHEA:17053]

Sub-pathway: D-ribulose 5-phosphate from D-glucose 6-phosphate (oxidative stage)
Step 1 of 3: glucose-6-phosphate dehydrogenase (NADP(+)) (EC 1.1.1.49); glucose-6-phosphate dehydrogenase [NAD(P)(+)] (EC 1.1.1.363). Genes: zwf (FB390_3650, A0A543FDM6), zwf (FB390_4625, A0A543FGM6)
  D-glucose 6-phosphate + NADP(+) = 6-phospho-D-glucono-1,5-lactone + NADPH + H(+) [RHEA:15841]
Step 2 of 3: 6-phosphogluconolactonase (EC 3.1.1.31). Genes: pgl (FB390_3648, A0A543FDN3)
  6-phospho-D-glucono-1,5-lactone + H2O = 6-phospho-D-gluconate + H(+) [RHEA:12556]
Step 3 of 3: phosphogluconate dehydrogenase (NADP(+)-dependent, decarboxylating) (EC 1.1.1.44). Genes: FB390_5407 (A0A543FII1)
  6-phospho-D-gluconate + NADP(+) = D-ribulose 5-phosphate + CO2 + NADPH [RHEA:10116]
